Isopentenyl diphosphate biosynthesis via mevalonate pathway in Jimgerdemannia flammicorona

Class: Isoprenoid biosynthesis. Proteins placed by automatic annotation (unreviewed entries).

Sub-pathway: isopentenyl diphosphate from (R)-mevalonate
Step 1 of 3: mevalonate kinase (EC 2.7.1.36). Genes: BC936DRAFT_137146 (A0A433CXY2), BC938DRAFT_483606 (A0A433QBN9)
  (R)-mevalonate + ATP = (R)-5-phosphomevalonate + ADP + H(+) [RHEA:17065]
Step 2 of 3: phosphomevalonate kinase (EC 2.7.4.2). Genes: BC936DRAFT_139598 (A0A433DHL8), BC938DRAFT_479303 (A0A433QL67)
  (R)-5-phosphomevalonate + ATP = (R)-5-diphosphomevalonate + ADP [RHEA:16341]
Step 3 of 3: diphosphomevalonate decarboxylase (EC 4.1.1.33). Genes: BC936DRAFT_139095 (A0A433DHV3), BC938DRAFT_471892 (A0A433QUC6)
  (R)-5-diphosphomevalonate + ATP = isopentenyl diphosphate + ADP + CO2 + phosphate [RHEA:23732]
